A KEGG organism pathway
Organism: Methanohalophilus portucalensis (Prokaryotes > Archaea > Methanobacteriota > Methanohalophilus)
Projected from a reference pathway through KEGG orthologs, so not all of it need apply to this organism.

## Reaction sequence 1
(1) CO2 => Formylmethanofuran. Formylmethanofuran + 2 Oxidized ferredoxin + H2O <=> Methanofuran + 2 Reduced ferredoxin + CO2 + 2 H+ (R03015, EC 1.2.7.12). Catalysed by formylmethanofuran dehydrogenase subunit A: BKM01_03445; formylmethanofuran dehydrogenase subunit B: BKM01_03430, BKM01_08645; formylmethanofuran dehydrogenase subunit C: BKM01_03440; formylmethanofuran dehydrogenase subunit D: BKM01_03435, BKM01_08650; 4Fe-4S ferredoxin: BKM01_03450, BKM01_08620; 4Fe-4S ferredoxin: BKM01_08640; formylmethanofuran dehydrogenase subunit E: BKM01_03455, BKM01_07955.
(2) Formylmethanofuran => 5-Formyl-5,6,7,8-tetrahydromethanopterin. Formylmethanofuran + 5,6,7,8-Tetrahydromethanopterin <=> Methanofuran + 5-Formyl-5,6,7,8-tetrahydromethanopterin (R03390, EC 2.3.1.101). Catalysed by formylmethanofuran--tetrahydromethanopterin N-formyltransferase: BKM01_10405.
(3) 5-Formyl-5,6,7,8-tetrahydromethanopterin <=> 5,10-Methenyltetrahydromethanopterin. 5,10-Methenyltetrahydromethanopterin + H2O <=> 5-Formyl-5,6,7,8-tetrahydromethanopterin + H+ (R03464, EC 3.5.4.27). Catalysed by methenyltetrahydromethanopterin cyclohydrolase: BKM01_08510.
(4) 5,10-Methenyltetrahydromethanopterin => 5,10-Methylenetetrahydromethanopterin. 5,10-Methylenetetrahydromethanopterin + Coenzyme F420 + H+ <=> 5,10-Methenyltetrahydromethanopterin + Reduced coenzyme F420 (R04456, EC 1.5.98.1). Catalysed by methylenetetrahydromethanopterin dehydrogenase: BKM01_09905.
(5) 5,10-Methylenetetrahydromethanopterin => 5-Methyl-5,6,7,8-tetrahydromethanopterin. 5,10-Methylenetetrahydromethanopterin + Reduced coenzyme F420 <=> 5-Methyl-5,6,7,8-tetrahydromethanopterin + Coenzyme F420 (R04464, EC 1.5.98.2). Catalysed by 5,10-methylenetetrahydromethanopterin reductase: BKM01_02375.
(6) 5-Methyl-5,6,7,8-tetrahydromethanopterin + Coenzyme M <=> 2-(Methylthio)ethanesulfonate. 5-Methyl-5,6,7,8-tetrahydromethanopterin + Coenzyme M + 2 Sodium cation(side 1) <=> 5,6,7,8-Tetrahydromethanopterin + 2-(Methylthio)ethanesulfonate + 2 Sodium cation(side 2) (R04347, EC 7.2.1.4). Catalysed by tetrahydromethanopterin S-methyltransferase subunit A: BKM01_00895, BKM01_06960; tetrahydromethanopterin S-methyltransferase subunit B: BKM01_00900; tetrahydromethanopterin S-methyltransferase subunit C: BKM01_00905; tetrahydromethanopterin S-methyltransferase subunit D: BKM01_00910; tetrahydromethanopterin S-methyltransferase subunit E: BKM01_00915; tetrahydromethanopterin S-methyltransferase subunit F: BKM01_00890; tetrahydromethanopterin S-methyltransferase subunit G: BKM01_00885; tetrahydromethanopterin S-methyltransferase subunit H: BKM01_00880, BKM01_06965.
(7) 2-(Methylthio)ethanesulfonate + Coenzyme B => Methane + Coenzyme M 7-mercaptoheptanoylthreonine-phosphate heterodisulfide. Coenzyme B + 2-(Methylthio)ethanesulfonate <=> Coenzyme M 7-mercaptoheptanoylthreonine-phosphate heterodisulfide + Methane (R04541, EC 2.8.4.1). Catalysed by methyl-coenzyme M reductase alpha subunit: BKM01_08085; methyl-coenzyme M reductase beta subunit: BKM01_08105; methyl-coenzyme M reductase gamma subunit: BKM01_08090.
(8) Coenzyme M 7-mercaptoheptanoylthreonine-phosphate heterodisulfide => Coenzyme B + Coenzyme M. Coenzyme B + Coenzyme M + 2 Oxidized ferredoxin <=> Coenzyme M 7-mercaptoheptanoylthreonine-phosphate heterodisulfide + 2 Reduced ferredoxin + 2 H+ (R11931, EC 1.8.7.3). Catalysed by heterodisulfide reductase subunit A2: BKM01_08625; heterodisulfide reductase subunit B2: BKM01_00870; heterodisulfide reductase subunit C2: BKM01_00865; heterodisulfide reductase subunit A1: BKM01_07030; heterodisulfide reductase subunit B1: BKM01_07040; heterodisulfide reductase subunit C1: BKM01_07035. Alternatively: Coenzyme M 7-mercaptoheptanoylthreonine-phosphate heterodisulfide + Dihydromethanophenazine <=> Coenzyme B + Coenzyme M + Methanophenazine (R04540, EC 1.8.98.1). Catalysed by heterodisulfide reductase subunit D: BKM01_08210, BKM01_08800; heterodisulfide reductase subunit E: BKM01_08205. Alternatively: Coenzyme B + Coenzyme M + 2 Coenzyme F420 + 2 Reduced ferredoxin + 2 H+ <=> Coenzyme M 7-mercaptoheptanoylthreonine-phosphate heterodisulfide + 2 Reduced coenzyme F420 + 2 Oxidized ferredoxin (R11928, EC 1.8.98.4). Catalysed by heterodisulfide reductase subunit A2: BKM01_08625; heterodisulfide reductase subunit B2: BKM01_00870; heterodisulfide reductase subunit C2: BKM01_00865. Alternatively: Coenzyme B + Coenzyme M + 2 Reduced ferredoxin + 2 H+ <=> Coenzyme M 7-mercaptoheptanoylthreonine-phosphate heterodisulfide + 2 Oxidized ferredoxin + 2 Hydrogen (R11943, EC 1.8.98.5). Catalysed by heterodisulfide reductase subunit A2: BKM01_08625; heterodisulfide reductase subunit B2: BKM01_00870; heterodisulfide reductase subunit C2: BKM01_00865. Alternatively: Coenzyme B + Coenzyme M + 2 Reduced ferredoxin + 2 CO2 + 2 H+ <=> Coenzyme M 7-mercaptoheptanoylthreonine-phosphate heterodisulfide + 2 Oxidized ferredoxin + 2 Formate (R11944, EC 1.8.98.6). Catalysed by heterodisulfide reductase subunit A2: BKM01_08625; heterodisulfide reductase subunit B2: BKM01_00870; heterodisulfide reductase subunit C2: BKM01_00865.

## Reaction sequence 2 (genes listed for only part of it)
(1) Acetate <=> Acetyl phosphate. Reaction R00315. No gene is listed for this step.
(2) Acetyl phosphate <=> Acetyl-CoA. Reaction R00230. No gene is listed for this step.
* Alternative to steps 1-2: Acetate <=> Acetyl-CoA. ATP + Acetate + CoA <=> AMP + Diphosphate + Acetyl-CoA (R00235, EC 6.2.1.1). Catalysed by acetyl-CoA synthetase: BKM01_03050, BKM01_04775.
(3) Acetyl-CoA => 5-Methyl-5,6,7,8-tetrahydromethanopterin. Acetyl-CoA + 5,6,7,8-Tetrahydromethanopterin <=> CoA + 5-Methyl-5,6,7,8-tetrahydromethanopterin + CO (R09096). Catalysed by acetyl-CoA decarbonylase/synthase, CODH/ACS complex subunit beta: BKM01_03940; acetyl-CoA decarbonylase/synthase, CODH/ACS complex subunit delta: BKM01_03930; acetyl-CoA decarbonylase/synthase, CODH/ACS complex subunit gamma: BKM01_03925.
(4) 5-Methyl-5,6,7,8-tetrahydromethanopterin + Coenzyme M <=> 2-(Methylthio)ethanesulfonate. Reaction R04347 (BKM01_00895, BKM01_06960, BKM01_00900, BKM01_00905, BKM01_00910, BKM01_00915, BKM01_00890, BKM01_00885, BKM01_00880, BKM01_06965), as in step 6 of reaction sequence 1.
(5) 2-(Methylthio)ethanesulfonate + Coenzyme B => Methane + Coenzyme M 7-mercaptoheptanoylthreonine-phosphate heterodisulfide. Reaction R04541 (BKM01_08085, BKM01_08105, BKM01_08090), as in step 7 of reaction sequence 1.
(6) Coenzyme M 7-mercaptoheptanoylthreonine-phosphate heterodisulfide => Coenzyme B + Coenzyme M. Reaction R11931 (BKM01_08625, BKM01_00870, BKM01_00865, BKM01_07030, BKM01_07040, BKM01_07035), as in step 8 of reaction sequence 1. Alternatively: Reaction R04540 (BKM01_08210, BKM01_08800, BKM01_08205), as in step 8 of reaction sequence 1. Alternatively: Reaction R11928 (BKM01_08625, BKM01_00870, BKM01_00865), as in step 8 of reaction sequence 1. Alternatively: Reaction R11943 (BKM01_08625, BKM01_00870, BKM01_00865), as in step 8 of reaction sequence 1. Alternatively: Reaction R11944 (BKM01_08625, BKM01_00870, BKM01_00865), as in step 8 of reaction sequence 1.

## Reaction sequence 3
(1) Methylamine => 2-(Methylthio)ethanesulfonate. Methylamine + Coenzyme M <=> Ammonia + 2-(Methylthio)ethanesulfonate (R09998, EC 2.1.1.247, 2.1.1.248). Catalysed by [methyl-Co(III) methylamine-specific corrinoid protein]:coenzyme M methyltransferase: BKM01_06280; methylamine---corrinoid protein Co-methyltransferase: BKM01_02925, BKM01_04010, BKM01_08585; monomethylamine corrinoid protein: BKM01_04005, BKM01_08505.
(2) New starting compound: Dimethylamine => 2-(Methylthio)ethanesulfonate. Dimethylamine + Coenzyme M <=> 2-(Methylthio)ethanesulfonate + Methylamine (R09999, EC 2.1.1.247). Catalysed by [methyl-Co(III) methylamine-specific corrinoid protein]:coenzyme M methyltransferase: BKM01_06280; dimethylamine corrinoid protein: BKM01_01405, BKM01_07475.
(3) New starting compound: Trimethylamine => 2-(Methylthio)ethanesulfonate. Trimethylamine + Coenzyme M <=> 2-(Methylthio)ethanesulfonate + Dimethylamine (R09124, EC 2.1.1.247). Catalysed by [methyl-Co(III) methylamine-specific corrinoid protein]:coenzyme M methyltransferase: BKM01_06280; trimethylamine corrinoid protein: BKM01_01390, BKM01_09740.
(4) 2-(Methylthio)ethanesulfonate + Coenzyme B => Methane + Coenzyme M 7-mercaptoheptanoylthreonine-phosphate heterodisulfide. Reaction R04541 (BKM01_08085, BKM01_08105, BKM01_08090), as in step 7 of reaction sequence 1.
(5) Coenzyme M 7-mercaptoheptanoylthreonine-phosphate heterodisulfide => Coenzyme B. Reaction R11931 (BKM01_08625, BKM01_00870, BKM01_00865, BKM01_07030, BKM01_07040, BKM01_07035), as in step 8 of reaction sequence 1. Alternatively: Reaction R04540 (BKM01_08210, BKM01_08800, BKM01_08205), as in step 8 of reaction sequence 1. Alternatively: Reaction R11928 (BKM01_08625, BKM01_00870, BKM01_00865), as in step 8 of reaction sequence 1. Alternatively: Reaction R11943 (BKM01_08625, BKM01_00870, BKM01_00865), as in step 8 of reaction sequence 1. Alternatively: Reaction R11944 (BKM01_08625, BKM01_00870, BKM01_00865), as in step 8 of reaction sequence 1.

## Reaction sequence 4
(1) 2-Oxoglutarate + Acetyl-CoA => (R)-2-Hydroxybutane-1,2,4-tricarboxylate. Acetyl-CoA + H2O + 2-Oxoglutarate <=> (R)-2-Hydroxybutane-1,2,4-tricarboxylate + CoA (R00271, EC 2.3.3.14). Catalysed by methanogen homocitrate synthase: aksA (BKM01_03970).
(2) (R)-2-Hydroxybutane-1,2,4-tricarboxylate => (Z)-But-1-ene-1,2,4-tricarboxylate. (R)-2-Hydroxybutane-1,2,4-tricarboxylate <=> (Z)-But-1-ene-1,2,4-tricarboxylate + H2O (R03444, EC 4.2.1.114). Catalysed by methanogen homoaconitase large subunit: BKM01_07045; methanogen homoaconitase small subunit: BKM01_05485.
(3) (Z)-But-1-ene-1,2,4-tricarboxylate => Homoisocitrate. Homoisocitrate <=> (Z)-But-1-ene-1,2,4-tricarboxylate + H2O (R04371, EC 4.2.1.114). Catalysed by methanogen homoaconitase large subunit: BKM01_07045; methanogen homoaconitase small subunit: BKM01_05485.
* Alternative to steps 2-3: (R)-2-Hydroxybutane-1,2,4-tricarboxylate <=> Homoisocitrate (R09720, EC 4.2.1.114). Catalysed by methanogen homoaconitase large subunit: BKM01_07045; methanogen homoaconitase small subunit: BKM01_05485.
(4) Homoisocitrate => 2-Oxoadipate. Homoisocitrate + NAD+ <=> 2-Oxoadipate + CO2 + NADH + H+ (R01934, EC 1.1.1.87). Catalysed by methanogen homoisocitrate dehydrogenase: BKM01_05495.
(5) 2-Oxoadipate + Acetyl-CoA => (R)-(Homo)2-citrate. 2-Oxoadipate + Acetyl-CoA + H2O <=> (R)-(Homo)2-citrate + CoA (R08331, EC 2.3.3.-). Catalysed by methanogen homocitrate synthase: aksA.
(6) (R)-(Homo)2-citrate => cis-(Homo)2-aconitate. (R)-(Homo)2-citrate <=> cis-(Homo)2-aconitate + H2O (R10392, EC 4.2.1.114). Catalysed by methanogen homoaconitase large subunit: BKM01_07045; methanogen homoaconitase small subunit: BKM01_05485.
(7) cis-(Homo)2-aconitate => (-)-threo-Iso(homo)2-citrate. cis-(Homo)2-aconitate + H2O <=> (-)-threo-Iso(homo)2-citrate (R10393, EC 4.2.1.114). Catalysed by methanogen homoaconitase large subunit: BKM01_07045; methanogen homoaconitase small subunit: BKM01_05485.
* Alternative to steps 6-7: (R)-(Homo)2-citrate <=> (-)-threo-Iso(homo)2-citrate (R10391, EC 4.2.1.114). Catalysed by methanogen homoaconitase large subunit: BKM01_07045; methanogen homoaconitase small subunit: BKM01_05485.
(8) (-)-threo-Iso(homo)2-citrate => 2-Oxopimelate. (-)-threo-Iso(homo)2-citrate + NAD+ <=> 2-Oxopimelate + CO2 + NADH + H+ (R08214, EC 1.1.1.-). Catalysed by methanogen homoisocitrate dehydrogenase: BKM01_05495.
(9) 2-Oxopimelate + Acetyl-CoA => (R)-(Homo)3-citrate. 2-Oxopimelate + Acetyl-CoA + H2O <=> (R)-(Homo)3-citrate + CoA (R08332, EC 2.3.3.-). Catalysed by methanogen homocitrate synthase: aksA.
(10) (R)-(Homo)3-citrate => cis-(Homo)3-aconitate. (R)-(Homo)3-citrate <=> cis-(Homo)3-aconitate + H2O (R10395, EC 4.2.1.114). Catalysed by methanogen homoaconitase large subunit: BKM01_07045; methanogen homoaconitase small subunit: BKM01_05485.
(11) cis-(Homo)3-aconitate => (-)-threo-Iso(homo)3-citrate. cis-(Homo)3-aconitate + H2O <=> (-)-threo-Iso(homo)3-citrate (R10396, EC 4.2.1.114). Catalysed by methanogen homoaconitase large subunit: BKM01_07045; methanogen homoaconitase small subunit: BKM01_05485.
* Alternative to steps 10-11: (R)-(Homo)3-citrate <=> (-)-threo-Iso(homo)3-citrate (R10394, EC 4.2.1.114). Catalysed by methanogen homoaconitase large subunit: BKM01_07045; methanogen homoaconitase small subunit: BKM01_05485.
(12) (-)-threo-Iso(homo)3-citrate => 2-Oxosuberate. (-)-threo-Iso(homo)3-citrate + NAD+ <=> 2-Oxosuberate + CO2 + NADH + H+ (R08215, EC 1.1.1.-). Catalysed by methanogen homoisocitrate dehydrogenase: BKM01_05495.

## Reaction sequence 5
(1) 5-Amino-6-(1-D-ribitylamino)uracil => 5-Amino-5-(4-hydroxybenzyl)-6-(D-ribitylimino)-5,6-dihydrouracil. 5-Amino-6-(1-D-ribitylamino)uracil + L-Tyrosine + S-Adenosyl-L-methionine <=> 5-Amino-5-(4-hydroxybenzyl)-6-(D-ribitylimino)-5,6-dihydrouracil + Iminoglycine + L-Methionine + 5'-Deoxyadenosine (R12161, EC 2.5.1.147). Catalysed by 5-amino-6-(D-ribitylamino)uracil---L-tyrosine 4-hydroxyphenyl transferase: BKM01_01770, BKM01_01775.
(2) 5-Amino-5-(4-hydroxybenzyl)-6-(D-ribitylimino)-5,6-dihydrouracil => 7,8-Didemethyl-8-hydroxy-5-deazariboflavin. 5-Amino-5-(4-hydroxybenzyl)-6-(D-ribitylimino)-5,6-dihydrouracil + S-Adenosyl-L-methionine <=> 7,8-Didemethyl-8-hydroxy-5-deazariboflavin + Ammonia + L-Methionine + 5'-Deoxyadenosine (R12162, EC 4.3.1.32). Catalysed by 7,8-didemethyl-8-hydroxy-5-deazariboflavin synthase: BKM01_01780.
(3) New starting compound: (2S)-2-Phospholactate => (2S)-Lactyl-2-diphospho-5'-guanosine. (2S)-2-Phospholactate + GTP <=> (2S)-Lactyl-2-diphospho-5'-guanosine + Diphosphate (R09397, EC 2.7.7.68). Catalysed by 2-phospho-L-lactate/phosphoenolpyruvate guanylyltransferase: BKM01_01765.
(4) (2S)-Lactyl-2-diphospho-5'-guanosine + 7,8-Didemethyl-8-hydroxy-5-deazariboflavin => Coenzyme F420-0. 7,8-Didemethyl-8-hydroxy-5-deazariboflavin + (2S)-Lactyl-2-diphospho-5'-guanosine <=> Coenzyme F420-0 + GMP (R09398, EC 2.7.8.28). Catalysed by LPPG:FO 2-phospho-L-lactate transferase: BKM01_01190.
(5) Coenzyme F420-0 => Coenzyme F420-1. Coenzyme F420-0 + GTP + L-Glutamate <=> Coenzyme F420-1 + GDP + Orthophosphate (R09399, EC 6.3.2.31). Catalysed by coenzyme F420-0:L-glutamate ligase / coenzyme F420-1:gamma-L-glutamate ligase: BKM01_05965.
(6) Coenzyme F420-1 => Coenzyme F420. Coenzyme F420-1 + GTP + L-Glutamate <=> Coenzyme F420 + GDP + Orthophosphate (R09400, EC 6.3.2.34). Catalysed by coenzyme F420-0:L-glutamate ligase / coenzyme F420-1:gamma-L-glutamate ligase: BKM01_05965.

## Reaction sequence 6
(1) D-Glyceraldehyde 3-phosphate => (5-Formylfuran-3-yl)methyl phosphate. (5-Formylfuran-3-yl)methyl phosphate + Orthophosphate + 2 H2O <=> 2 D-Glyceraldehyde 3-phosphate (R10935, EC 4.2.3.153). Catalysed by (5-formylfuran-3-yl)methyl phosphate synthase: BKM01_10140.
(2) (5-Formylfuran-3-yl)methyl phosphate => [5-(Aminomethyl)furan-3-yl]methyl phosphate. (5-Formylfuran-3-yl)methyl phosphate + L-Alanine <=> [5-(Aminomethyl)furan-3-yl]methyl phosphate + Pyruvate (R11038, EC 2.6.1.108). Catalysed by (5-formylfuran-3-yl)methyl phosphate transaminase: BKM01_03250.
(3) [5-(Aminomethyl)furan-3-yl]methyl phosphate => [5-(Aminomethyl)furan-3-yl]methyl diphosphate. [5-(Aminomethyl)furan-3-yl]methyl phosphate + ATP <=> [5-(Aminomethyl)furan-3-yl]methyl diphosphate + ADP (R11039, EC 2.7.4.31). Catalysed by 5-(aminomethyl)-3-furanmethanol phosphate kinase: BKM01_01710.
(4) New starting compound: L-Tyrosine => Tyramine. L-Tyrosine <=> Tyramine + CO2 (R00736, EC 4.1.1.25). Catalysed by tyrosine decarboxylase / aspartate 1-decarboxylase: BKM01_10435.
(5) Tyramine => gamma-Glutamyltyramine. ATP + Tyramine + L-Glutamate <=> ADP + Orthophosphate + gamma-Glutamyltyramine (R10902, EC 6.3.4.24). Catalysed by tyramine---L-glutamate ligase: BKM01_01720.
(6) [5-(Aminomethyl)furan-3-yl]methyl diphosphate + gamma-Glutamyltyramine => (4-{4-[2-(gamma-L-Glutamylamino)ethyl]phenoxymethyl}furan-2-yl)methanamine. [5-(Aminomethyl)furan-3-yl]methyl diphosphate + gamma-Glutamyltyramine <=> (4-{4-[2-(gamma-L-Glutamylamino)ethyl]phenoxymethyl}furan-2-yl)methanamine + Diphosphate (R11040, EC 2.5.1.131). Catalysed by (4-(4-[2-(gamma-L-glutamylamino)ethyl]phenoxymethyl)furan-2-yl)methanamine synthase: BKM01_01715.

## Reaction sequence 7
(1) CO2 <=> CO. CO + H2O + 2 Oxidized ferredoxin <=> CO2 + 2 Reduced ferredoxin + 2 H+ (R07157, EC 1.2.7.4). Catalysed by anaerobic carbon-monoxide dehydrogenase, CODH/ACS complex subunit alpha: BKM01_03950; anaerobic carbon-monoxide dehydrogenase, CODH/ACS complex subunit epsilon: BKM01_03945.
(2) CO => Acetyl-CoA. Reaction R09096 (BKM01_03940, BKM01_03930, BKM01_03925), as in step 3 of reaction sequence 2. Alternatively: Acetyl-CoA + Tetrahydrosarcinapterin <=> CoA + 5-Methyl-H4SPT + CO (R10219). Catalysed by acetyl-CoA decarbonylase/synthase, CODH/ACS complex subunit beta: BKM01_03940; acetyl-CoA decarbonylase/synthase, CODH/ACS complex subunit delta: BKM01_03930; acetyl-CoA decarbonylase/synthase, CODH/ACS complex subunit gamma: BKM01_03925.

## Reaction sequence 8 (genes listed for only part of it)
(1) D-Ribulose 5-phosphate + Formaldehyde <=> D-arabino-Hex-3-ulose 6-phosphate (R05338, EC 4.1.2.43). Catalysed by bifunctional enzyme Fae/Hps: BKM01_06010; 3-hexulose-6-phosphate synthase / 6-phospho-3-hexuloisomerase: BKM01_03680.
(2) D-arabino-Hex-3-ulose 6-phosphate <=> D-Fructose 6-phosphate (R05339, EC 5.3.1.27). Catalysed by 6-phospho-3-hexuloisomerase: BKM01_00405; 3-hexulose-6-phosphate synthase / 6-phospho-3-hexuloisomerase: BKM01_03680.
(3) D-Fructose 6-phosphate => D-Fructose 1,6-bisphosphate. Reaction R00756. No gene is listed for this step.
(4) D-Fructose 1,6-bisphosphate <=> D-Glyceraldehyde 3-phosphate. D-Fructose 1,6-bisphosphate <=> Glycerone phosphate + D-Glyceraldehyde 3-phosphate (R01068, EC 4.1.2.13). Catalysed by fructose-bisphosphate aldolase, class II: BKM01_05825; fructose-bisphosphate aldolase / 2-amino-3,7-dideoxy-D-threo-hept-6-ulosonate synthase: BKM01_06045, BKM01_09850.

## Reaction sequence 9 (genes listed for only part of it)
(1) 3-Phospho-D-glycerate => 3-Phosphonooxypyruvate. 3-Phospho-D-glycerate + NAD+ <=> 3-Phosphonooxypyruvate + NADH + H+ (R01513, EC 1.1.1.95). Catalysed by D-3-phosphoglycerate dehydrogenase / 2-oxoglutarate reductase: BKM01_02240.
(2) 3-Phosphonooxypyruvate => O-Phospho-L-serine. Reaction R04173. No gene is listed for this step.
(3) O-Phospho-L-serine => L-Serine. O-Phospho-L-serine + H2O <=> L-Serine + Orthophosphate (R00582, EC 3.1.3.3). Catalysed by phosphoserine phosphatase: BKM01_09910.

## Further reactions
* Glycine => L-Serine. 5,10-Methylenetetrahydrofolate + Glycine + H2O <=> Tetrahydrofolate + L-Serine (R00945, EC 2.1.2.1). Catalysed by glycine hydroxymethyltransferase: BKM01_00110.
* 2-Phospho-D-glycerate <=> Phosphoenolpyruvate. 2-Phospho-D-glycerate <=> Phosphoenolpyruvate + H2O (R00658, EC 4.2.1.11). Catalysed by enolase 1/2/3: BKM01_10200.
* Phosphoenolpyruvate => Oxaloacetate. Orthophosphate + Oxaloacetate <=> H2O + Phosphoenolpyruvate + CO2 (R00345, EC 4.1.1.31). Catalysed by phosphoenolpyruvate carboxylase: BKM01_08340.
* Oxaloacetate => (S)-Malate. (S)-Malate + NAD+ <=> Oxaloacetate + NADH + H+ (R00342, EC 1.1.1.37). Catalysed by malate dehydrogenase: BKM01_04160.
* (2R)-3-Sulfolactate => 3-Sulfopyruvate. (2R)-3-Sulfolactate + NAD+ <=> 3-Sulfopyruvate + NADH + H+ (R07136, EC 1.1.1.37). Catalysed by malate dehydrogenase: BKM01_04160.
* 3-Sulfopyruvate => Sulfoacetaldehyde. 3-Sulfopyruvate <=> Sulfoacetaldehyde + CO2 (R05774, EC 4.1.1.79). Catalysed by sulfopyruvate decarboxylase subunit alpha: BKM01_01035; sulfopyruvate decarboxylase subunit beta: BKM01_01030.
* D-Fructose 1,6-bisphosphate => D-Fructose 6-phosphate. D-Fructose 1,6-bisphosphate + H2O <=> D-Fructose 6-phosphate + Orthophosphate (R00762, EC 3.1.3.11). Catalysed by fructose-1,6-bisphosphatase II: BKM01_01510.
* Methanol => 2-(Methylthio)ethanesulfonate. Methanol + Coenzyme M <=> 2-(Methylthio)ethanesulfonate + H2O (R09098, EC 2.1.1.246, 2.1.1.90). Catalysed by methanol---5-hydroxybenzimidazolylcobamide Co-methyltransferase: BKM01_04955, BKM01_04965; [methyl-Co(III) methanol/glycine betaine-specific corrinoid protein]:coenzyme M methyltransferase: BKM01_04990, BKM01_07580, BKM01_08935, BKM01_10485; methanol corrinoid protein: BKM01_04960, BKM01_04970.
* L-Serine => 5,10-Methylenetetrahydromethanopterin. L-Serine + 5,6,7,8-Tetrahydromethanopterin <=> 5,10-Methylenetetrahydromethanopterin + Glycine + H2O (R09099, EC 2.1.2.1). Catalysed by glycine hydroxymethyltransferase: BKM01_00110.
* 2-Phospho-D-glycerate <=> 3-Phospho-D-glycerate (R01518, EC 5.4.2.12). Catalysed by 2,3-bisphosphoglycerate-independent phosphoglycerate mutase: BKM01_00530; 2,3-bisphosphoglycerate-independent phosphoglycerate mutase: BKM01_05955.
* Phosphoenolpyruvate => Enolpyruvoyl-2-diphospho-5'-guanosine. Phosphoenolpyruvate + GTP <=> Enolpyruvoyl-2-diphospho-5'-guanosine + Diphosphate (R12646, EC 2.7.7.105). Catalysed by 2-phospho-L-lactate/phosphoenolpyruvate guanylyltransferase: BKM01_01765.
* Enolpyruvoyl-2-diphospho-5'-guanosine + 7,8-Didemethyl-8-hydroxy-5-deazariboflavin => Dehydro coenzyme F420-0. Enolpyruvoyl-2-diphospho-5'-guanosine + 7,8-Didemethyl-8-hydroxy-5-deazariboflavin <=> GMP + Dehydro coenzyme F420-0 (R12648, EC 2.7.8.28). Catalysed by LPPG:FO 2-phospho-L-lactate transferase: BKM01_01190.
* Formylmethanofuran => Formate. Formylmethanofuran + H2O <=> Formate + Methanofuran (R08060, EC 1.2.7.12). Catalysed by formylmethanofuran dehydrogenase subunit A: BKM01_03445; formylmethanofuran dehydrogenase subunit B: BKM01_03430, BKM01_08645; formylmethanofuran dehydrogenase subunit C: BKM01_03440; formylmethanofuran dehydrogenase subunit D: BKM01_03435, BKM01_08650; 4Fe-4S ferredoxin: BKM01_03450, BKM01_08620; 4Fe-4S ferredoxin: BKM01_08640; formylmethanofuran dehydrogenase subunit E: BKM01_03455, BKM01_07955.
* Links Coenzyme M + 5-Methyl-H4SPT and 2-(Methylthio)ethanesulfonate + Tetrahydrosarcinapterin. 5-Methyl-H4SPT + Coenzyme M + 2 Sodium cation(side 1) <=> Tetrahydrosarcinapterin + 2-(Methylthio)ethanesulfonate + 2 Sodium cation(side 2) (R12291, EC 7.2.1.4). Catalysed by tetrahydromethanopterin S-methyltransferase subunit A: BKM01_00895, BKM01_06960; tetrahydromethanopterin S-methyltransferase subunit B: BKM01_00900; tetrahydromethanopterin S-methyltransferase subunit C: BKM01_00905; tetrahydromethanopterin S-methyltransferase subunit D: BKM01_00910; tetrahydromethanopterin S-methyltransferase subunit E: BKM01_00915; tetrahydromethanopterin S-methyltransferase subunit F: BKM01_00890; tetrahydromethanopterin S-methyltransferase subunit G: BKM01_00885; tetrahydromethanopterin S-methyltransferase subunit H: BKM01_00880, BKM01_06965.
* Acetyl-CoA => Pyruvate. 2 Reduced ferredoxin + Acetyl-CoA + CO2 + 2 H+ <=> 2 Oxidized ferredoxin + Pyruvate + CoA (R01196, EC 1.2.7.1). Catalysed by pyruvate ferredoxin oxidoreductase alpha subunit: porA (BKM01_06715); pyruvate ferredoxin oxidoreductase beta subunit: BKM01_06720; pyruvate ferredoxin oxidoreductase delta subunit: BKM01_06710; pyruvate ferredoxin oxidoreductase gamma subunit: BKM01_06705.
* Pyruvate => Phosphoenolpyruvate. ATP + Pyruvate + H2O <=> AMP + Phosphoenolpyruvate + Orthophosphate (R00199, EC 2.7.9.2). Catalysed by pyruvate, water dikinase: BKM01_04850.
* Coenzyme F420 => Reduced coenzyme F420. Coenzyme F420 + Hydrogen <=> Reduced coenzyme F420 (R03025, EC 1.12.98.1). Catalysed by coenzyme F420 hydrogenase subunit beta: BKM01_00840, BKM01_10085.
* 5,6,7,8-Tetrahydromethanopterin + Formaldehyde => 5,10-Methylenetetrahydromethanopterin. 5,6,7,8-Tetrahydromethanopterin + Formaldehyde <=> 5,10-Methylenetetrahydromethanopterin + H2O (R08058, EC 4.2.1.147). Catalysed by bifunctional enzyme Fae/Hps: BKM01_06010.
* D-Fructose 6-phosphate => D-Fructose 1,6-bisphosphate. ADP + D-Fructose 6-phosphate <=> AMP + D-Fructose 1,6-bisphosphate (R05805, EC 2.7.1.146). Catalysed by ADP-dependent phosphofructokinase/glucokinase: BKM01_01570, BKM01_01575.

## Other genes on the map
* BKM01_00470: methyl coenzyme M reductase system, component A2 [K00400]
* BKM01_10055: ABC transporter ATP-binding protein [K00400]
* BKM01_08095: methyl-coenzyme M reductase I operon protein C [K03421]
* BKM01_08100: methyl-coenzyme M reductase operon protein D [K03422]

## Compounds on the reference map, across all species
CO2; Pyruvate; Acetyl-CoA; Acetate; Oxaloacetate; Glycine; Glyoxylate; Formate; L-Serine; Formaldehyde; Phosphoenolpyruvate; L-Tyrosine; D-Fructose 6-phosphate; Tetrahydrofolate; Glycerone phosphate; D-Glyceraldehyde 3-phosphate; Methanol; 5,10-Methylenetetrahydrofolate; (S)-Malate; Hydroxypyruvate; Glycerone; 3-Phospho-D-glycerate; D-Ribulose 5-phosphate; Methylamine; Acetyl phosphate; D-Xylulose 5-phosphate; CO; D-Glycerate; 2-Oxoadipate; D-Fructose 1,6-bisphosphate; Tyramine; Dimethylamine; Trimethylamine; Sulfoacetaldehyde; 2-Phospho-D-glycerate; Methanofuran; Coenzyme F420; Formylmethanofuran; O-Phospho-L-serine; S-Formylglutathione; N-Methyl-L-glutamate; Reduced coenzyme F420; Trimethylamine N-oxide; 5,6,7,8-Tetrahydromethanopterin; 5-Formyl-5,6,7,8-tetrahydromethanopterin; Methane; 3-Phosphonooxypyruvate; Coenzyme M; 2-(Methylthio)ethanesulfonate; 5,10-Methenyltetrahydromethanopterin; L-Malyl-CoA; 5,10-Methylenetetrahydromethanopterin; 5-Methyl-5,6,7,8-tetrahydromethanopterin; Coenzyme B; 5-Amino-6-(1-D-ribitylamino)uracil; Coenzyme M 7-mercaptoheptanoylthreonine-phosphate heterodisulfide; 3-Sulfopyruvate; D-arabino-Hex-3-ulose 6-phosphate; (2R)-O-Phospho-3-sulfolactate; (2R)-3-Sulfolactate; S-(Hydroxymethyl)glutathione; (R)-(Homo)2-citrate; 2-Oxopimelate; 2-Oxosuberate; 7-Oxoheptanoic acid; 7-Mercaptoheptanoic acid; 7-Mercaptoheptanoylthreonine; (-)-threo-Iso(homo)2-citrate; (R)-(Homo)3-citrate; (-)-threo-Iso(homo)3-citrate; 5-Methyl-H4SPT; Tetrahydrosarcinapterin; Coenzyme F420-3; Coenzyme F420-1; Coenzyme F420-0; 7,8-Didemethyl-8-hydroxy-5-deazariboflavin; (2S)-Lactyl-2-diphospho-5'-guanosine; (2S)-2-Phospholactate; cis-(Homo)2-aconitate; cis-(Homo)3-aconitate; gamma-Glutamyltyramine; (5-Formylfuran-3-yl)methyl phosphate; [5-(Aminomethyl)furan-3-yl]methyl phosphate; [5-(Aminomethyl)furan-3-yl]methyl diphosphate; (4-{4-[2-(gamma-L-Glutamylamino)ethyl]phenoxymethyl}furan-2-yl)methanamine; 5-Amino-5-(4-hydroxybenzyl)-6-(D-ribitylimino)-5,6-dihydrouracil; Dehydro coenzyme F420-0; Enolpyruvoyl-2-diphospho-5'-guanosine

Name of this pathway: Methane metabolism - Methanohalophilus portucalensis
KEGG pathway mpot00680
Class: Metabolism > Energy metabolism

Methane is metabolized principally by methanotrophs and methanogens in the global carbon cycle. Methanotrophs consume methane as the only source of carbon, while methanogens produce methane as a metabolic byproduct. Methylotrophs, which are microorganisms that can obtain energy for growth by oxidizing one-carbon compounds, such as methanol and methane, are situated between methanotrophs and methanogens. Methanogens can obtain energy for growth by converting a limited number of substrates to methane under anaerobic conditions. Three types of methanogenic pathways are known: CO2 to methane, methanol to methane, and acetate to methane. Methanogens use 2-mercaptoethanesulfonate (CoM; coenzyme M) as the terminal methyl carrier in methanogenesis and have four enzymes for CoM biosynthesis. Coenzyme B-Coenzyme M heterodisulfide reductase (Hdr), requiring for the final reaction steps of methanogenic pathway, is divided into two types: cytoplasmic HdrABC in most methanogens and membrane-bound HdrED in Methanosarcina species. In methanotrophs and methyltrophs methane is oxidized to form formaldehyde, which is at the diverging point for further oxidation to CO2 for energy source and assimilation for biosynthesis. There are three pathways that convert formaldehyde to C2 or C3 compounds: serine pathway, ribulose monophosphate pathway, and xylulose monophosphate pathway. The first two pathways are found in prokaryotes and the third is found in yeast. As a special case of methylotrophs, various amines can be used as carbon sources in trimethylamine metabolism.

## Modules complete in this genome
* Methanogenesis, methanol => methane (M00356)
* Methanogenesis, acetate => methane (M00357)
* F420 biosynthesis, archaea (M00378)
* Acetyl-CoA pathway, CO2 => acetyl-CoA (M00422)
* Methanogenesis, methylamine/dimethylamine/trimethylamine => methane (M00563)
* 2-Oxocarboxylic acid chain extension, 2-oxoglutarate => 2-oxoadipate => 2-oxopimelate => 2-oxosuberate (M00608)
* Methanogenesis, CO2 => methane (M00567)
* Methanofuran biosynthesis (M00935)

## Related pathways
* Glycolysis / Gluconeogenesis; Pentose phosphate pathway; Glycine, serine and threonine metabolism; Lysine biosynthesis; Glyoxylate and dicarboxylate metabolism; Other carbon fixation pathways; Riboflavin metabolism; Folate biosynthesis; Nitrogen metabolism; Sulfur metabolism
